# Cell wall organisation > cell wall proteins > expansin activities > alpha-class expansin

Organism: Malus domestica
Source: MapMan bin assignment (PLAZA 5.0)

Genes assigned to this bin (38):
- MD00G1013600
- MD00G1122800
- MD00G1125400
- MD01G1135600
- MD01G1166700
- MD02G1219300
- MD03G1052400
- MD03G1090700
- MD03G1275400
- MD04G1070800
- MD04G1129800
- MD04G1173400
- MD05G1143200
- MD06G1195100
- MD07G1200300
- MD07G1233100
- MD08G1009000
- MD09G1052900
- MD09G1279500
- MD10G1143000
- MD11G1000800
- MD11G1054500
- MD11G1105700
- MD11G1245100
- MD11G1245500
- MD12G1105000
- MD12G1105400
- MD12G1105500
- MD12G1105900
- MD12G1106100
- MD12G1115700
- MD12G1142900
- MD13G1070200
- MD14G1202100
- MD15G1007700
- MD16G1070600
- MD17G1057700
- MD17G1271500

Identifier: 21.4.2.1
Parent bin: Cell wall organisation > cell wall proteins > expansin activities
